Organism: Escherichia coli S88. Proteins placed by automatic annotation (unreviewed entries).

Member: UDP-glucose--hexose-1-phosphate uridylyltransferase (EC 2.7.7.12). Genes: galT (ECS88_0774, B7MGL5)
  alpha-D-galactose 1-phosphate + UDP-alpha-D-glucose = alpha-D-glucose 1-phosphate + UDP-alpha-D-galactose [RHEA:13989]
Member: UDP-glucose 4-epimerase (EC 5.1.3.2). Genes: galE (ECS88_0775, B7MGL6)
  UDP-alpha-D-glucose = UDP-alpha-D-galactose [RHEA:22168]

Pathway: galactose metabolism (carbohydrate metabolism) in Escherichia coli S88.
